# LOC107412221 targets

Organism: Ziziphus jujuba
Source: PlantRegMap
Method: promoter scan with the factor's binding motif, no further support

Genes with the motif in their promoter (1045):
LOC107403267, LOC107403330, LOC107403341, LOC107403386, LOC107403392, LOC107403395, LOC107403436, LOC107403471, LOC107403556, LOC107403575, LOC107403586, LOC107403623, LOC107403652, LOC107403657, LOC107403666, LOC107403667, LOC107403669, LOC107403771, LOC107403780, LOC107403850, LOC107403903, LOC107403983, LOC107403990, LOC107404115, LOC107404250,
LOC107404319, LOC107404379, LOC107404406, LOC107404504, LOC107404512, LOC107404612, LOC107404627, LOC107404632, LOC107404659, LOC107404695, LOC107404725, LOC107404736, LOC107404743, LOC107404833, LOC107404972, LOC107404975, LOC107405004, LOC107405010, LOC107405018, LOC107405024, LOC107405109, LOC107405151, LOC107405154, LOC107405177, LOC107405223,
LOC107405252, LOC107405263, LOC107405329, LOC107405341, LOC107405363, LOC107405400, LOC107405403, LOC107405424, LOC107405486, LOC107405567, LOC107405670, LOC107405685, LOC107405689, LOC107405774, LOC107405833, LOC107405892, LOC107405893, LOC107406003, LOC107406004, LOC107406027, LOC107406054, LOC107406078, LOC107406133, LOC107406138, LOC107406212,
LOC107406276, LOC107406289, LOC107406305, LOC107406307, LOC107406308, LOC107406319, LOC107406344, LOC107406346, LOC107406353, LOC107406356, LOC107406412, LOC107406416, LOC107406432, LOC107406481, LOC107406484, LOC107406578, LOC107406617, LOC107406702, LOC107406746, LOC107406795, LOC107406806, LOC107406835, LOC107406840, LOC107406845, LOC107406862,
LOC107406866, LOC107406884, LOC107406885, LOC107406915, LOC107406925, LOC107406931, LOC107406932, LOC107406990, LOC107407021, LOC107407082, LOC107407102, LOC107407184, LOC107407211, LOC107407230, LOC107407231, LOC107407244, LOC107407302, LOC107407303, LOC107407311, LOC107407348, LOC107407414, LOC107407425, LOC107407533, LOC107407546, LOC107407684,
LOC107407691, LOC107407692, LOC107407714, LOC107407715, LOC107407748, LOC107407764, LOC107407768, LOC107407894, LOC107407908, LOC107407909, LOC107407916, LOC107407919, LOC107407932, LOC107407952, LOC107407972, LOC107407983, LOC107408060, LOC107408080, LOC107408114, LOC107408121, LOC107408126, LOC107408159, LOC107408180, LOC107408218, LOC107408219,
LOC107408251, LOC107408263, LOC107408264, LOC107408270, LOC107408304, LOC107408319, LOC107408325, LOC107408328, LOC107408350, LOC107408351, LOC107408355, LOC107408364, LOC107408385, LOC107408445, LOC107408470, LOC107408579, LOC107408580, LOC107408595, LOC107408603, LOC107408627, LOC107408650, LOC107408702, LOC107408745, LOC107408825, LOC107408826,
LOC107408844, LOC107408845, LOC107408918, LOC107408928, LOC107408957, LOC107408973, LOC107408986, LOC107408994, LOC107409003, LOC107409055, LOC107409066, LOC107409080, LOC107409082, LOC107409102, LOC107409111, LOC107409182, LOC107409187, LOC107409204, LOC107409205, LOC107409210, LOC107409243, LOC107409282, LOC107409300, LOC107409340, LOC107409351,
LOC107409453, LOC107409463, LOC107409486, LOC107409494, LOC107409543, LOC107409569, LOC107409585, LOC107409631, LOC107409664, LOC107409941, LOC107410043, LOC107410100, LOC107410124, LOC107410189, LOC107410199, LOC107410309, LOC107410316, LOC107410325, LOC107410333, LOC107410361, LOC107410475, LOC107410483, LOC107410494, LOC107410521, LOC107410528,
LOC107410539, LOC107410540, LOC107410629, LOC107410705, LOC107410708, LOC107410742, LOC107410777, LOC107410824, LOC107410870, LOC107410896, LOC107410916, LOC107410941, LOC107410958, LOC107410987, LOC107410990, LOC107411021, LOC107411065, LOC107411079, LOC107411101, LOC107411111, LOC107411135, LOC107411203, LOC107411225, LOC107411342, LOC107411363,
LOC107411368, LOC107411401, LOC107411404, LOC107411417, LOC107411425, LOC107411435, LOC107411448, LOC107411487, LOC107411509, LOC107411522, LOC107411533, LOC107411536, LOC107411566, LOC107411595, LOC107411674, LOC107411765, LOC107411913, LOC107411934, LOC107412025, LOC107412071, LOC107412088, LOC107412096, LOC107412122, LOC107412206, LOC107412217,
LOC107412223, LOC107412224, LOC107412232, LOC107412242, LOC107412244, LOC107412245, LOC107412291, LOC107412322, LOC107412356, LOC107412406, LOC107412429, LOC107412445, LOC107412450, LOC107412481, LOC107412493, LOC107412496, LOC107412510, LOC107412541, LOC107412559, LOC107412561, LOC107412573, LOC107412595, LOC107412610, LOC107412615, LOC107412618,
LOC107412619, LOC107412670, LOC107412693, LOC107412774, LOC107412777, LOC107412782, LOC107412799, LOC107412816, LOC107412860, LOC107412862, LOC107412875, LOC107412960, LOC107412982, LOC107413072, LOC107413171, LOC107413217, LOC107413244, LOC107413281, LOC107413302, LOC107413335, LOC107413378, LOC107413406, LOC107413426, LOC107413494, LOC107413528,
LOC107413534, LOC107413575, LOC107413623, LOC107413715, LOC107413835, LOC107413890, LOC107413963, LOC107414011, LOC107414034, LOC107414049, LOC107414083, LOC107414101, LOC107414134, LOC107414174, LOC107414194, LOC107414248, LOC107414272, LOC107414284, LOC107414308, LOC107414379, LOC107414403, LOC107414406, LOC107414422, LOC107414448, LOC107414454,
LOC107414458, LOC107414511, LOC107414587, LOC107414592, LOC107414609, LOC107414622, LOC107414623, LOC107414644, LOC107414740, LOC107414765, LOC107414775, LOC107414777, LOC107414851, LOC107414878, LOC107414944, LOC107414997, LOC107414998, LOC107415001, LOC107415014, LOC107415031, LOC107415033, LOC107415058, LOC107415080, LOC107415090, LOC107415116,
LOC107415155, LOC107415158, LOC107415186, LOC107415188, LOC107415190, LOC107415231, LOC107415232, LOC107415265, LOC107415267, LOC107415271, LOC107415289, LOC107415293, LOC107415323, LOC107415367, LOC107415371, LOC107415379, LOC107415391, LOC107415423, LOC107415446, LOC107415473, LOC107415503, LOC107415564, LOC107415580, LOC107415645, LOC107415664,
LOC107415680, LOC107415687, LOC107415706, LOC107415793, LOC107415798, LOC107415817, LOC107415818, LOC107415825, LOC107415832, LOC107415916, LOC107415920, LOC107415926, LOC107415927, LOC107415994, LOC107416055, LOC107416103, LOC107416186, LOC107416200, LOC107416209, LOC107416211, LOC107416227, LOC107416232, LOC107416274, LOC107416388, LOC107416421,
LOC107416431, LOC107416447, LOC107416456, LOC107416526, LOC107416527, LOC107416556, LOC107416557, LOC107416559, LOC107416561, LOC107416610, LOC107416642, LOC107416673, LOC107416678, LOC107416698, LOC107416707, LOC107416736, LOC107416749, LOC107416761, LOC107416821, LOC107416878, LOC107416966, LOC107417007, LOC107417039, LOC107417053, LOC107417074,
LOC107417155, LOC107417186, LOC107417223, LOC107417264, LOC107417270, LOC107417271, LOC107417301, LOC107417304, LOC107417335, LOC107417357, LOC107417413, LOC107417437, LOC107417455, LOC107417548, LOC107417558, LOC107417578, LOC107417602, LOC107417637, LOC107417670, LOC107417673, LOC107417696, LOC107417705, LOC107417782, LOC107417790, LOC107417845,
LOC107417882, LOC107417909, LOC107417910, LOC107417913, LOC107417932, LOC107417995, LOC107418019, LOC107418033, LOC107418051, LOC107418054, LOC107418057, LOC107418058, LOC107418078, LOC107418096, LOC107418099, LOC107418122, LOC107418185, LOC107418213, LOC107418274, LOC107418309, LOC107418313, LOC107418314, LOC107418321, LOC107418387, LOC107418414,
LOC107418446, LOC107418447, LOC107418449, LOC107418530, LOC107418533, LOC107418557, LOC107418574, LOC107418631, LOC107418662, LOC107418670, LOC107418694, LOC107418711, LOC107418754, LOC107418782, LOC107418935, LOC107418958, LOC107418978, LOC107419006, LOC107419016, LOC107419062, LOC107419102, LOC107419144, LOC107419162, LOC107419203, LOC107419236,
LOC107419277, LOC107419288, LOC107419307, LOC107419370, LOC107419478, LOC107419486, LOC107419487, LOC107419488, LOC107419490, LOC107419501, LOC107419596, LOC107419626, LOC107419730, LOC107419779, LOC107419800, LOC107419817, LOC107419821, LOC107419839, LOC107419929, LOC107419930, LOC107419932, LOC107419967, LOC107420024, LOC107420044, LOC107420045,
LOC107420094, LOC107420114, LOC107420134, LOC107420135, LOC107420172, LOC107420219, LOC107420225, LOC107420266, LOC107420274, LOC107420358, LOC107420399, LOC107420470, LOC107420491, LOC107420506, LOC107420513, LOC107420555, LOC107420570, LOC107420574, LOC107420584, LOC107420587, LOC107420604, LOC107420622, LOC107420627, LOC107420659, LOC107420740,
LOC107420742, LOC107420873, LOC107420889, LOC107420911, LOC107420928, LOC107420932, LOC107421006, LOC107421013, LOC107421028, LOC107421053, LOC107421054, LOC107421068, LOC107421103, LOC107421115, LOC107421124, LOC107421138, LOC107421159, LOC107421222, LOC107421234, LOC107421247, LOC107421258, LOC107421261, LOC107421274, LOC107421373, LOC107421414,
LOC107421416, LOC107421480, LOC107421506, LOC107421515, LOC107421516, LOC107421563, LOC107421668, LOC107421684, LOC107421704, LOC107421866, LOC107421901, LOC107421916, LOC107421934, LOC107421951, LOC107421979, LOC107421981, LOC107422036, LOC107422065, LOC107422070, LOC107422136, LOC107422138, LOC107422141, LOC107422212, LOC107422214, LOC107422224,
LOC107422241, LOC107422351, LOC107422406, LOC107422416, LOC107422449, LOC107422454, LOC107422502, LOC107422586, LOC107422607, LOC107422613, LOC107422614, LOC107422634, LOC107422682, LOC107422699, LOC107422724, LOC107422786, LOC107422845, LOC107422883, LOC107422956, LOC107422981, LOC107423039, LOC107423051, LOC107423088, LOC107423149, LOC107423172,
LOC107423173, LOC107423264, LOC107423270, LOC107423293, LOC107423301, LOC107423359, LOC107423425, LOC107423441, LOC107423467, LOC107423484, LOC107423503, LOC107423505, LOC107423622, LOC107423674, LOC107423712, LOC107423722, LOC107423793, LOC107423800, LOC107423835, LOC107423837, LOC107423850, LOC107423863, LOC107423872, LOC107423887, LOC107423917,
LOC107423924, LOC107423928, LOC107423968, LOC107423978, LOC107424015, LOC107424025, LOC107424043, LOC107424078, LOC107424087, LOC107424118, LOC107424172, LOC107424176, LOC107424228, LOC107424237, LOC107424241, LOC107424261, LOC107424326, LOC107424407, LOC107424475, LOC107424524, LOC107424538, LOC107424545, LOC107424604, LOC107424618, LOC107424654,
LOC107424661, LOC107424702, LOC107424796, LOC107424870, LOC107424872, LOC107425037, LOC107425049, LOC107425056, LOC107425193, LOC107425233, LOC107425237, LOC107425282, LOC107425291, LOC107425496, LOC107425506, LOC107425550, LOC107425679, LOC107425680, LOC107425735, LOC107425847, LOC107425850, LOC107425852, LOC107425853, LOC107425887, LOC107425947,
LOC107425987, LOC107425993, LOC107426056, LOC107426065, LOC107426111, LOC107426126, LOC107426139, LOC107426143, LOC107426146, LOC107426153, LOC107426161, LOC107426182, LOC107426257, LOC107426297, LOC107426298, LOC107426334, LOC107426339, LOC107426352, LOC107426382, LOC107426416, LOC107426460, LOC107426526, LOC107426536, LOC107426598, LOC107426602,
LOC107426608, LOC107426611, LOC107426624, LOC107426644, LOC107426761, LOC107426775, LOC107426855, LOC107426877, LOC107426900, LOC107426917, LOC107426958, LOC107426975, LOC107426988, LOC107427137, LOC107427222, LOC107427355, LOC107427363, LOC107427558, LOC107427583, LOC107427720, LOC107427727, LOC107427880, LOC107427923, LOC107427963, LOC107427981,
LOC107428005, LOC107428010, LOC107428015, LOC107428036, LOC107428049, LOC107428060, LOC107428139, LOC107428159, LOC107428215, LOC107428303, LOC107428320, LOC107428398, LOC107428420, LOC107428481, LOC107428501, LOC107428533, LOC107428567, LOC107428577, LOC107428617, LOC107428666, LOC107428693, LOC107428705, LOC107428712, LOC107428719, LOC107428722,
LOC107428725, LOC107428842, LOC107429008, LOC107429015, LOC107429018, LOC107429065, LOC107429067, LOC107429080, LOC107429111, LOC107429210, LOC107429215, LOC107429219, LOC107429231, LOC107429243, LOC107429276, LOC107429292, LOC107429312, LOC107429319, LOC107429357, LOC107429361, LOC107429368, LOC107429407, LOC107429413, LOC107429420, LOC107429429,
LOC107429435, LOC107429445, LOC107429454, LOC107429489, LOC107429563, LOC107429570, LOC107429571, LOC107429572, LOC107429573, LOC107429579, LOC107429592, LOC107429603, LOC107429605, LOC107429607, LOC107429700, LOC107429715, LOC107429748, LOC107429772, LOC107429806, LOC107429820, LOC107429853, LOC107429909, LOC107429950, LOC107429992, LOC107430037,
LOC107430076, LOC107430090, LOC107430149, LOC107430155, LOC107430159, LOC107430205, LOC107430279, LOC107430312, LOC107430313, LOC107430314, LOC107430334, LOC107430335, LOC107430412, LOC107430433, LOC107430434, LOC107430482, LOC107430503, LOC107430576, LOC107430591, LOC107430592, LOC107430602, LOC107430605, LOC107430625, LOC107430630, LOC107430674,
LOC107430746, LOC107430753, LOC107430811, LOC107430819, LOC107430863, LOC107430868, LOC107430929, LOC107430963, LOC107430981, LOC107431030, LOC107431114, LOC107431186, LOC107431250, LOC107431315, LOC107431317, LOC107431322, LOC107431387, LOC107431425, LOC107431486, LOC107431636, LOC107431710, LOC107431765, LOC107431799, LOC107431807, LOC107431890,
LOC107431900, LOC107431943, LOC107431946, LOC107431966, LOC107432030, LOC107432034, LOC107432055, LOC107432057, LOC107432087, LOC107432101, LOC107432113, LOC107432163, LOC107432168, LOC107432219, LOC107432221, LOC107432227, LOC107432241, LOC107432249, LOC107432335, LOC107432351, LOC107432354, LOC107432445, LOC107432448, LOC107432471, LOC107432484,
LOC107432531, LOC107432545, LOC107432555, LOC107432557, LOC107432674, LOC107432680, LOC107432687, LOC107432749, LOC107432763, LOC107432777, LOC107432782, LOC107432801, LOC107432852, LOC107432915, LOC107432917, LOC107432922, LOC107432945, LOC107432960, LOC107433049, LOC107433062, LOC107433103, LOC107433159, LOC107433165, LOC107433167, LOC107433171,
LOC107433269, LOC107433302, LOC107433314, LOC107433346, LOC107433366, LOC107433455, LOC107433504, LOC107433507, LOC107433518, LOC107433556, LOC107433611, LOC107433612, LOC107433614, LOC107433651, LOC107433694, LOC107433712, LOC107433721, LOC107433724, LOC107433733, LOC107433737, LOC107433855, LOC107433868, LOC107433887, LOC107433894, LOC107433982,
LOC107433983, LOC107434018, LOC107434029, LOC107434049, LOC107434056, LOC107434061, LOC107434128, LOC107434172, LOC107434187, LOC107434242, LOC107434359, LOC107434371, LOC107434408, LOC107434438, LOC107434440, LOC107434568, LOC107434620, LOC107434659, LOC107434679, LOC107434727, LOC107434796, LOC107434836, LOC107434840, LOC107434861, LOC107434884,
LOC107434927, LOC107434942, LOC107434946, LOC107434961, LOC107434964, LOC107434990, LOC107434999, LOC107435040, LOC107435041, LOC107435127, LOC107435145, LOC107435190, LOC107435243, LOC107435267, LOC107435304, LOC107435320, LOC107435323, LOC107435333, LOC107435338, LOC107435341, LOC107435349, LOC107435351, LOC107435412, LOC107435430, LOC107435453,
LOC107435482, LOC107435521, LOC107435538, LOC107435558, LOC107435567, LOC107435592, LOC107435609, LOC107435713, LOC107435780, LOC107435786, LOC107435788, LOC107435850, LOC107435869, LOC107435906, LOC107435918, LOC107435948, TRNAE-UUC, TRNAK-CUU, TRNAQ-UUG, TRNAR-ACG

Product: light-inducible protein CPRF2
